A KEGG organism pathway
Organism: Anatilimnocola aggregata (Prokaryotes > Bacteria > Planctomycetota > Anatilimnocola)
Projected from a reference pathway through KEGG orthologs, so not all of it need apply to this organism.

Reaction sequence 1 (genes listed for only part of it):
1) Palmitoyl-CoA => trans-Hexadec-2-enoyl-CoA. Reaction R01279. No gene is listed for this step.
2) trans-Hexadec-2-enoyl-CoA <=> (S)-3-Hydroxyhexadecanoyl-CoA. (S)-3-Hydroxyhexadecanoyl-CoA <=> trans-Hexadec-2-enoyl-CoA + H2O (R04738, EC 4.2.1.17). Catalysed by 3-hydroxyacyl-CoA dehydrogenase / enoyl-CoA hydratase / 3-hydroxybutyryl-CoA epimerase / enoyl-CoA isomerase: fadB (ETAA8_12140).
3) (S)-3-Hydroxyhexadecanoyl-CoA <=> 3-Oxopalmitoyl-CoA. (S)-3-Hydroxyhexadecanoyl-CoA + NAD+ <=> 3-Oxopalmitoyl-CoA + NADH + H+ (R04737, EC 1.1.1.35). Catalysed by 3-hydroxyacyl-CoA dehydrogenase / enoyl-CoA hydratase / 3-hydroxybutyryl-CoA epimerase / enoyl-CoA isomerase: fadB.
4) 3-Oxopalmitoyl-CoA <=> Tetradecanoyl-CoA + Acetyl-CoA. Tetradecanoyl-CoA + Acetyl-CoA <=> CoA + 3-Oxopalmitoyl-CoA (R03991, EC 2.3.1.16). Catalysed by acetyl-CoA acyltransferase: fadA (ETAA8_12130).
5) Tetradecanoyl-CoA => trans-Tetradec-2-enoyl-CoA. Reaction R03990. No gene is listed for this step.
6) trans-Tetradec-2-enoyl-CoA <=> (S)-3-Hydroxytetradecanoyl-CoA. (S)-3-Hydroxytetradecanoyl-CoA <=> trans-Tetradec-2-enoyl-CoA + H2O (R04740, EC 4.2.1.17). Catalysed by 3-hydroxyacyl-CoA dehydrogenase / enoyl-CoA hydratase / 3-hydroxybutyryl-CoA epimerase / enoyl-CoA isomerase: fadB.
7) (S)-3-Hydroxytetradecanoyl-CoA <=> 3-Oxotetradecanoyl-CoA. (S)-3-Hydroxytetradecanoyl-CoA + NAD+ <=> 3-Oxotetradecanoyl-CoA + NADH (R04739, EC 1.1.1.35). Catalysed by 3-hydroxyacyl-CoA dehydrogenase / enoyl-CoA hydratase / 3-hydroxybutyryl-CoA epimerase / enoyl-CoA isomerase: fadB.
8) 3-Oxotetradecanoyl-CoA <=> Lauroyl-CoA + Acetyl-CoA. Lauroyl-CoA + Acetyl-CoA <=> CoA + 3-Oxotetradecanoyl-CoA (R03858, EC 2.3.1.16). Catalysed by acetyl-CoA acyltransferase: fadA.
9) Lauroyl-CoA => 2-trans-Dodecenoyl-CoA. Reaction R03857. No gene is listed for this step.
10) 2-trans-Dodecenoyl-CoA <=> (S)-3-Hydroxydodecanoyl-CoA. (S)-3-Hydroxydodecanoyl-CoA <=> 2-trans-Dodecenoyl-CoA + H2O (R04170, EC 4.2.1.17). Catalysed by 3-hydroxyacyl-CoA dehydrogenase / enoyl-CoA hydratase / 3-hydroxybutyryl-CoA epimerase / enoyl-CoA isomerase: fadB.
11) (S)-3-Hydroxydodecanoyl-CoA <=> 3-Oxododecanoyl-CoA. (S)-3-Hydroxydodecanoyl-CoA + NAD+ <=> 3-Oxododecanoyl-CoA + NADH + H+ (R04741, EC 1.1.1.35). Catalysed by 3-hydroxyacyl-CoA dehydrogenase / enoyl-CoA hydratase / 3-hydroxybutyryl-CoA epimerase / enoyl-CoA isomerase: fadB.
12) 3-Oxododecanoyl-CoA <=> Decanoyl-CoA + Acetyl-CoA. Decanoyl-CoA + Acetyl-CoA <=> CoA + 3-Oxododecanoyl-CoA (R04742, EC 2.3.1.16). Catalysed by acetyl-CoA acyltransferase: fadA.
13) Decanoyl-CoA => trans-Dec-2-enoyl-CoA. Reaction R04754. No gene is listed for this step.
14) trans-Dec-2-enoyl-CoA <=> (S)-Hydroxydecanoyl-CoA. (S)-Hydroxydecanoyl-CoA <=> trans-Dec-2-enoyl-CoA + H2O (R04744, EC 4.2.1.17). Catalysed by 3-hydroxyacyl-CoA dehydrogenase / enoyl-CoA hydratase / 3-hydroxybutyryl-CoA epimerase / enoyl-CoA isomerase: fadB.
15) (S)-Hydroxydecanoyl-CoA <=> 3-Oxodecanoyl-CoA. Reaction R04743. No gene is listed for this step.
16) 3-Oxodecanoyl-CoA <=> Octanoyl-CoA + Acetyl-CoA. Octanoyl-CoA + Acetyl-CoA <=> CoA + 3-Oxodecanoyl-CoA (R03778, EC 2.3.1.16). Catalysed by acetyl-CoA acyltransferase: fadA.
17) Octanoyl-CoA => trans-Oct-2-enoyl-CoA. Reaction R03777. No gene is listed for this step.
18) trans-Oct-2-enoyl-CoA <=> (S)-3-Hydroxyoctanoyl-CoA. (S)-3-Hydroxyoctanoyl-CoA <=> trans-Oct-2-enoyl-CoA + H2O (R04746, EC 4.2.1.17). Catalysed by 3-hydroxyacyl-CoA dehydrogenase / enoyl-CoA hydratase / 3-hydroxybutyryl-CoA epimerase / enoyl-CoA isomerase: fadB.
19) (S)-3-Hydroxyoctanoyl-CoA <=> 3-Oxooctanoyl-CoA. (S)-3-Hydroxyoctanoyl-CoA + NAD+ <=> 3-Oxooctanoyl-CoA + NADH + H+ (R04745, EC 1.1.1.35). Catalysed by 3-hydroxyacyl-CoA dehydrogenase / enoyl-CoA hydratase / 3-hydroxybutyryl-CoA epimerase / enoyl-CoA isomerase: fadB.
20) 3-Oxooctanoyl-CoA <=> Hexanoyl-CoA + Acetyl-CoA. Hexanoyl-CoA + Acetyl-CoA <=> CoA + 3-Oxooctanoyl-CoA (R04747, EC 2.3.1.16). Catalysed by acetyl-CoA acyltransferase: fadA.
21) Hexanoyl-CoA => trans-Hex-2-enoyl-CoA. Hexanoyl-CoA + FAD <=> trans-Hex-2-enoyl-CoA + FADH2 (R04751, EC 1.3.8.1). Catalysed by butyryl-CoA dehydrogenase: mmgC (ETAA8_62070).
22) trans-Hex-2-enoyl-CoA <=> (S)-Hydroxyhexanoyl-CoA. (S)-Hydroxyhexanoyl-CoA <=> trans-Hex-2-enoyl-CoA + H2O (R04749, EC 4.2.1.17). Catalysed by 3-hydroxyacyl-CoA dehydrogenase / enoyl-CoA hydratase / 3-hydroxybutyryl-CoA epimerase / enoyl-CoA isomerase: fadB.
23) (S)-Hydroxyhexanoyl-CoA <=> 3-Oxohexanoyl-CoA. (S)-Hydroxyhexanoyl-CoA + NAD+ <=> 3-Oxohexanoyl-CoA + NADH + H+ (R04748, EC 1.1.1.35). Catalysed by 3-hydroxyacyl-CoA dehydrogenase / enoyl-CoA hydratase / 3-hydroxybutyryl-CoA epimerase / enoyl-CoA isomerase: fadB.
24) 3-Oxohexanoyl-CoA <=> Butanoyl-CoA + Acetyl-CoA. Acetyl-CoA + Butanoyl-CoA <=> CoA + 3-Oxohexanoyl-CoA (R01177, EC 2.3.1.16, 2.3.1.9). Catalysed by acetyl-CoA C-acetyltransferase: thlA (ETAA8_46310); acetyl-CoA acyltransferase: fadA.
25) Butanoyl-CoA => Crotonoyl-CoA. Butanoyl-CoA + FAD <=> FADH2 + Crotonoyl-CoA (R01175, EC 1.3.8.1). Catalysed by butyryl-CoA dehydrogenase: mmgC.
26) Crotonoyl-CoA <=> (S)-3-Hydroxybutanoyl-CoA. (S)-3-Hydroxybutanoyl-CoA <=> Crotonoyl-CoA + H2O (R03026, EC 4.2.1.17). Catalysed by 3-hydroxyacyl-CoA dehydrogenase / enoyl-CoA hydratase / 3-hydroxybutyryl-CoA epimerase / enoyl-CoA isomerase: fadB.
27) (S)-3-Hydroxybutanoyl-CoA <=> Acetoacetyl-CoA. (S)-3-Hydroxybutanoyl-CoA + NAD+ <=> Acetoacetyl-CoA + NADH + H+ (R01975, EC 1.1.1.35). Catalysed by 3-hydroxyacyl-CoA dehydrogenase / enoyl-CoA hydratase / 3-hydroxybutyryl-CoA epimerase / enoyl-CoA isomerase: fadB.
28) Acetoacetyl-CoA <=> Acetyl-CoA. 2 Acetyl-CoA <=> CoA + Acetoacetyl-CoA (R00238, EC 2.3.1.16, 2.3.1.9). Catalysed by acetyl-CoA C-acetyltransferase: thlA; acetyl-CoA acyltransferase: fadA.

Further reactions:
* Hexadecanoic acid <=> Palmitoyl-CoA. ATP + Hexadecanoic acid + CoA <=> AMP + Palmitoyl-CoA + Diphosphate (R01280, EC 6.2.1.3). Catalysed by long-chain-fatty-acid---CoA ligase: ETAA8_55190.
* (S)-3-Hydroxybutanoyl-CoA <=> (R)-3-Hydroxybutanoyl-CoA (R03276, EC 5.1.2.3). Catalysed by 3-hydroxyacyl-CoA dehydrogenase / enoyl-CoA hydratase / 3-hydroxybutyryl-CoA epimerase / enoyl-CoA isomerase: fadB.
* Acyl-carrier protein + Long-chain fatty acid <=> Long-chain acyl-[acyl-carrier protein]. ATP + Long-chain fatty acid + Acyl-carrier protein <=> AMP + Diphosphate + Long-chain acyl-[acyl-carrier protein] (R01406, EC 6.2.1.20). Catalysed by acyl-[acyl-carrier-protein]-phospholipid O-acyltransferase / long-chain-fatty-acid--[acyl-carrier-protein] ligase: aas (ETAA8_23950).
* cis,cis-3,6-Dodecadienoyl-CoA <=> trans,cis-Lauro-2,6-dienoyl-CoA (R04756, EC 5.3.3.8). Catalysed by 3-hydroxyacyl-CoA dehydrogenase / enoyl-CoA hydratase / 3-hydroxybutyryl-CoA epimerase / enoyl-CoA isomerase: fadB.
* Aldehyde <=> Fatty acid. Aldehyde + NAD+ + H2O <=> Fatty acid + NADH + H+ (R00631, EC 1.2.1.3). Catalysed by aldehyde dehydrogenase (NAD+): betB (ETAA8_30520).

The pathway described above: Fatty acid degradation - Anatilimnocola aggregata
KEGG pathway aagg00071
Class: Metabolism > Lipid metabolism

Modules complete in this genome:
* beta-Oxidation, acyl-CoA synthesis (M00086)
